D-Amino acid metabolism - Herbiconiux salviae
KEGG pathway hea00470
Organism: Herbiconiux salviae (Prokaryotes > Bacteria > Actinomycetota > Herbiconiux)
Derived from the reference map by orthology, which does not show that the pathway is active here.
Class: Metabolism > Metabolism of other amino acids

Reactions
  1-Pyrroline-4-hydroxy-2-carboxylate => 2,5-Dioxopentanoate. 1-Pyrroline-4-hydroxy-2-carboxylate + H2O <=> 2,5-Dioxopentanoate + Ammonia (R02280, EC 3.5.4.22). Catalysed by 1-pyrroline-4-hydroxy-2-carboxylate deaminase: HL652_16880.
  L-Alanine <=> D-Alanine (R00401, EC 5.1.1.1). Catalysed by alanine racemase: alr (HL652_01385), alr (HL652_01390), alr (HL652_07260).
  D-Alanine => D-Alanyl-D-alanine. ATP + 2 D-Alanine <=> ADP + Orthophosphate + D-Alanyl-D-alanine (R01150, EC 6.3.2.4). Catalysed by D-alanine-D-alanine ligase: HL652_07255, HL652_10910, HL652_18815.
  D-Glutamine => D-Glutamate. D-Glutamine + H2O <=> D-Glutamate + Ammonia (R01579, EC 3.5.1.2). Catalysed by phosphoribosylformylglycinamidine synthase subunit PurQ / glutaminase: purQ (HL652_15990).
  D-Glutamate => UDP-N-acetylmuramoyl-L-alanyl-D-glutamate. ATP + UDP-N-acetylmuramoyl-L-alanine + D-Glutamate <=> ADP + Orthophosphate + UDP-N-acetylmuramoyl-L-alanyl-D-glutamate (R02783, EC 6.3.2.9). Catalysed by UDP-N-acetylmuramoylalanine--D-glutamate ligase: HL652_06610.
  L-Glutamate <=> D-Glutamate (R00260, EC 5.1.1.3). Catalysed by glutamate racemase: HL652_09500.
  D-Phenylalanine => Phenylpyruvate. D-Phenylalanine + H2O + Quinone <=> Phenylpyruvate + Ammonia + Hydroquinone (R01374, EC 1.4.5.1). Catalysed by D-amino-acid dehydrogenase: HL652_16885.
  L-Proline <=> D-Proline (R01255, EC 5.1.1.4). Catalysed by proline racemase: HL652_16865.
  LL-2,6-Diaminoheptanedioate <=> meso-2,6-Diaminoheptanedioate (R02735, EC 5.1.1.7). Catalysed by diaminopimelate epimerase: HL652_04935.
  meso-2,6-Diaminoheptanedioate => L-Lysine. meso-2,6-Diaminoheptanedioate <=> L-Lysine + CO2 (R00451, EC 4.1.1.20). Catalysed by diaminopimelate decarboxylase: lysA (HL652_09140).
